A KEGG organism pathway
Organism: Neomonachus schauinslandi (Hawaiian monk seal) (Eukaryotes > Animals > Mammals > Carnivora)
Genes are placed on KEGG's reference pathway by orthology. The organism may not use every step.

## Reaction sequence 1
(1) [Protein]-L-serine + UDP-N-acetyl-D-galactosamine => Tn antigen. UDP-N-acetyl-D-galactosamine + [Protein]-L-serine <=> UDP + Tn antigen (R05907, EC 2.4.1.41). Catalysed by polypeptide N-acetylgalactosaminyltransferase: GALNT15 (110570753), GALNT16 (110571414), GALNT18 (110576236), GALNT1 (110576870), 110577876, GALNT8 (110580752), GALNT12 (110581330), GALNT11 (110582740), GALNTL5 (110582777), GALNT2 (110585970), GALNT10 (110587060), GALNT9 (110587140), GALNT14 (110587335), GALNT7 (110588450), GALNTL6 (110588492), GALNT17 (110589898), GALNT13 (110591922), GALNT3 (110592186), GALNT5 (110592323), GALNT6 (110593594).
(2) Tn antigen => Thomsen-Friedenreich antigen. UDP-D-galactose + Tn antigen <=> UDP + Thomsen-Friedenreich antigen (R05908, EC 2.4.1.122). Catalysed by glycoprotein-N-acetylgalactosamine 3-beta-galactosyltransferase: C1GALT1 (110580042); C1GALT1-specific chaperone 1: C1GALT1C1 (110576835), C1GALT1C1L (110590402).
(3) Thomsen-Friedenreich antigen => (Gal)1 (GalNAc)1 (GlcNAc)1 (Ser/Thr)1. UDP-N-acetyl-D-glucosamine + Thomsen-Friedenreich antigen <=> UDP + G00025 (R05912, EC 2.4.1.102). Catalysed by beta-1,3-galactosyl-O-glycosyl-glycoprotein beta-1,6-N-acetylglucosaminyltransferase: GCNT1 (110579726); N-acetylglucosaminyltransferase 3, mucin type: GCNT3 (110583984); beta-1,6-N-acetylglucosaminyltransferase 4: GCNT4 (110589594).
(4) From the product of step 1: Tn antigen => (GalNAc)1 (GlcNAc)1 (Ser/Thr)1. UDP-N-acetyl-D-glucosamine + Tn antigen <=> UDP + G00028 (R05909, EC 2.4.1.147). Catalysed by acetylgalactosaminyl-O-glycosyl-glycoprotein beta-1,3-N-acetylglucosaminyltransferase: B3GNT6 (110593461).
(5) (GalNAc)1 (GlcNAc)1 (Ser/Thr)1 => (GalNAc)1 (GlcNAc)2 (Ser/Thr)1. UDP-N-acetyl-D-glucosamine + G00028 <=> UDP + G00029 (R05915, EC 2.4.1.148). Catalysed by N-acetylglucosaminyltransferase 3, mucin type: GCNT3.
(6) From the product of step 1: Tn antigen => (GalNAc)1 (GlcNAc)1 (Ser/Thr)1. UDP-N-acetyl-D-glucosamine + Tn antigen <=> UDP + G00031 (R05910, EC 2.4.1.102). Catalysed by beta-1,3-galactosyl-O-glycosyl-glycoprotein beta-1,6-N-acetylglucosaminyltransferase: GCNT1.

## Further reactions
- Tn antigen => Sialyl-Tn antigen. CMP-N-acetylneuraminate + Tn antigen <=> CMP + Sialyl-Tn antigen (R05911, EC 2.4.3.3). Catalysed by alpha-N-acetylgalactosaminide alpha-2,6-sialyltransferase (sialyltransferase 7A): ST6GALNAC1 (110572509).
- Thomsen-Friedenreich antigen => Sialyl T antigen. CMP-N-acetylneuraminate + Thomsen-Friedenreich antigen <=> CMP + Sialyl T antigen (R05913, EC 2.4.3.4). Catalysed by beta-galactoside alpha-2,3-sialyltransferase (sialyltransferase 4A): ST3GAL1 (110578948); beta-galactoside alpha-2,3-sialyltransferase (sialyltransferase 4B): ST3GAL2 (110592112).
- Sialyl T antigen => (Gal)1 (GalNAc)1 (Neu5Ac)2 (Ser/Thr)1. CMP-N-acetylneuraminate + Sialyl T antigen <=> CMP + G00027 (R05914, EC 2.4.3.3, 2.4.3.7). Catalysed by N-acetylgalactosaminide alpha-2,6-sialyltransferase (sialyltransferase 7C): ST6GALNAC3 (110570175); N-acetylgalactosaminide alpha-2,6-sialyltransferase (sialyltransferase 7D): ST6GALNAC4 (110581654); alpha-N-acetylgalactosaminide alpha-2,6-sialyltransferase (sialyltransferase 7A): ST6GALNAC1; alpha-N-acetylgalactosaminide alpha-2,6-sialyltransferase (sialyltransferase 7B): ST6GALNAC2 (110572585).
- Thomsen-Friedenreich antigen => (Gal)1 (GalNAc)1 (Neu5Ac)1 (Ser/Thr)1. CMP-N-acetylneuraminate + Thomsen-Friedenreich antigen <=> CMP + G10794 (R12704, EC 2.4.3.3). Catalysed by alpha-N-acetylgalactosaminide alpha-2,6-sialyltransferase (sialyltransferase 7A): ST6GALNAC1; alpha-N-acetylgalactosaminide alpha-2,6-sialyltransferase (sialyltransferase 7B): ST6GALNAC2.
- Thomsen-Friedenreich antigen => (Gal)1 (GalNAc)1 (GlcNAc)1 (Ser/Thr)1. UDP-N-acetyl-D-glucosamine + Thomsen-Friedenreich antigen <=> UDP + G13153 (R12705). Catalysed by beta-1,3-N-acetylglucosaminyltransferase 3: B3GNT3 (110574500).
- (GalNAc)1 (GlcNAc)1 (Ser/Thr)1 => (Gal)1 (GalNAc)1 (GlcNAc)1 (Ser/Thr)1. UDP-D-galactose + G00031 <=> UDP + G00032 (R07628, EC 2.4.1.-). Catalysed by beta-1,4-galactosyltransferase 5: B4GALT5 (110576721).

Name of this pathway: Mucin type O-glycan biosynthesis - Neomonachus schauinslandi (Hawaiian monk seal)
KEGG pathway nsu00512
Class: Metabolism > Glycan biosynthesis and metabolism

## Modules complete in this genome
- O-glycan biosynthesis, mucin type core (M00056)
